Tyrosine metabolism in Desulfuromonas acetexigens
Subsystem of EMBL GEMs Desulfuromonas acetexigens, a genome-scale metabolic model of Desulfuromonas acetexigens. It holds 3 reactions and 2 genes.
The model file names no subsystems; reactions are grouped by the subsystem or pathway that their identifiers have in BiGG, VMH, KEGG or MetaCyc, so a group may be only a fragment of its pathway.

- H2O + NAD+ + 2-Hydroxy-5-carboxymethylmuconate-Semialdehyde => 2 H+ + NADH + 5-Carboxymethyl-2-hydroxymuconate in the cytosol. 4 carboxy 2 hydroxymuconate 6 semialdehyde dehydrogenase (EC 1.2.1.60), no gene assigned.
- 2-Hydroxyhepta-2-4-dienedioate <=> 2-Oxohept-3-ene-1,7-dioate in the cytosol. 2-hydroxyhepta-2,4-diene-1,7-dioate isomerase, encoded by WP_092054671.1.
- H2O + 2-Oxohept-3-ene-1,7-dioate => 2,4-Dihydroxyhept-2-enedioate in the cytosol. 2-oxo-hept-3-ene-1,7-dioate hydratase (EC 4.2.1.-), encoded by WP_092054196.1.

Genes: WP_092054671.1, WP_092054196.1